Glyoxylate and dicarboxylate metabolism in Achromobacter xylosoxidans ERR2221246
Subsystem of AGORA2 Achromobacter xylosoxidans ERR2221246, a genome-scale metabolic model of Achromobacter xylosoxidans ERR2221246, version 2.01. It holds 19 reactions and 25 genes.

1. (R)-3-Hydroxybutanoyl-CoA:NADP+ oxidoreductase
   (R)-3-hydroxybutanoyl-CoA(4-) + NADP+ ⇌ Acetoacetyl-CoA + H+ + NADPH  (cytosol)
   Genes: ERR2221246.contigs.RAST.CDS.4325 or ERR2221246.contigs.RAST.CDS.2894 or ERR2221246.contigs.RAST.CDS.4083
   MetaNetX MNXR11014

2. formamidase, EC 3.5.1.49
   Formamide + H2O → Formate + Ammonium  (cytosol)

3. Formate Dehydrogenase, EC 1.2.1.2
   Formate + NAD+ → CO2 + NADH  (cytosol)
   Genes: (ERR2221246.contigs.RAST.CDS.1605 or ERR2221246.contigs.RAST.CDS.1604) or ERR2221246.contigs.RAST.CDS.1602 or ERR2221246.contigs.RAST.CDS.1603 or ERR2221246.contigs.RAST.CDS.1779
   Rhea 15988; KEGG R00519; MetaNetX MNXR99475

4. glu-L[c]:ferredoxin oxidoreductase (transaminating), EC 1.4.7.1
   Oxidized ferredoxin + 2 L-glutamate ⇌ 2-Oxoglutarate + Reduced ferredoxin + L-glutamine  (cytosol)
   Genes: ERR2221246.contigs.RAST.CDS.911
   MetaNetX MNXR35431

5. Glyoxylate synthase, reversible, EC 2.3.3.9
   CoA + H+ + L-malate ⇌ Acetyl-CoA + glyoxylate + H2O  (cytosol)
   Genes: ERR2221246.contigs.RAST.CDS.2987
   MetaNetX MNXR3388

6. Glyoxylate Oxidase
   glyoxylate + H2O + NAD+ → 2 H+ + NADH + oxalate(2-)  (cytosol)
   Genes: ERR2221246.contigs.RAST.CDS.358 or ERR2221246.contigs.RAST.CDS.215 or ERR2221246.contigs.RAST.CDS.1587 or ERR2221246.contigs.RAST.CDS.1008 or ERR2221246.contigs.RAST.CDS.559 or ERR2221246.contigs.RAST.CDS.1926
   MetaNetX MNXR100304

7. hydroxypyruvate isomerase, EC 5.3.1.22
   3-hydroxypyruvate ⇌ 2-Hydroxy-3-oxopropanoate  (cytosol)
   Genes: ERR2221246.contigs.RAST.CDS.3286 or ERR2221246.contigs.RAST.CDS.3277
   MetaNetX MNXR3014

8. tartronate semialdehyde reductase irreversible
   2-Hydroxy-3-oxopropanoate + H+ + NADH → D-glycerate + NAD+  (cytosol)
   Genes: ERR2221246.contigs.RAST.CDS.1976

9. (R,R)-tartrate carboxy-lyase (D-glycerate-forming), EC 4.1.1.73
   H+ + L-tartrate ⇌ CO2 + D-glycerate  (cytosol)
   Genes: (ERR2221246.contigs.RAST.CDS.568 or ERR2221246.contigs.RAST.CDS.593) and (ERR2221246.contigs.RAST.CDS.593 or ERR2221246.contigs.RAST.CDS.568)
   MetaNetX MNXR93735

10. tartronate semialdehyde reductase, NADP, EC 1.1.1.60
   2-Hydroxy-3-oxopropanoate + H+ + NADPH ⇌ D-glycerate + NADP+  (cytosol)
   Genes: ERR2221246.contigs.RAST.CDS.1976
   MetaNetX MNXR6034

11. Ketohexokinase (D-Xylulose), EC 2.7.1.5
   ATP + D-xylulose → ADP + H+ + D-Xylulose 1-phosphate  (cytosol)
   KEGG R01902; MetaNetX MNXR100937

12. D-Fructose 1-Phosphate D-Glyceraldehyde-3-Phosphate-Lyase, EC 4.1.2.19
   D-Xylulose 1-phosphate ⇌ Dihydroxyacetone phosphate + glycolaldehyde  (cytosol)
   KEGG R01785; MetaNetX MNXR99462

13. Phosphoglycolate Phosphatase, EC 3.1.3.18
   2-phosphonatoglycolate(3-) + H2O → glycolate + phosphate  (cytosol)
   Genes: ERR2221246.contigs.RAST.CDS.1580
   MetaNetX MNXR4193

14. Glycolate oxidase, EC 1.1.3.15
   glycolate + O2 → glyoxylate + Hydrogen peroxide  (cytosol)
   Genes: ERR2221246.contigs.RAST.CDS.4550 and unknown gene
   Rhea 25314; KEGG R00475; MetaNetX MNXR100338

15. Glycolate oxidase, EC 1.1.3.15
   glycolate + Ubiquinone-8 → glyoxylate + Ubiquinol-8  (cytosol)
   Genes: ERR2221246.contigs.RAST.CDS.4552 and ERR2221246.contigs.RAST.CDS.4551 and ERR2221246.contigs.RAST.CDS.4550
   MetaNetX MNXR55600

16. Glycolate oxidase, EC 1.1.3.15
   glycolate + Menaquinone 8 → glyoxylate + Menaquinol 8  (cytosol)
   Genes: ERR2221246.contigs.RAST.CDS.4550 and ERR2221246.contigs.RAST.CDS.4551 and ERR2221246.contigs.RAST.CDS.4552
   MetaNetX MNXR69173

17. Glycolate oxidase, EC 1.1.3.15
   2-Demethylmenaquinone 8 + glycolate → 2-Demethylmenaquinol 8 + glyoxylate  (cytosol)
   Genes: ERR2221246.contigs.RAST.CDS.4551 and ERR2221246.contigs.RAST.CDS.4550 and ERR2221246.contigs.RAST.CDS.4552
   MetaNetX MNXR69174

18. tartrate dehydrogenase, EC 1.1.1.93
   NAD+ + L-tartrate ⇌ H+ + NADH + Oxaloglycolate  (cytosol)
   Genes: (ERR2221246.contigs.RAST.CDS.593 or ERR2221246.contigs.RAST.CDS.568) and (ERR2221246.contigs.RAST.CDS.593 or ERR2221246.contigs.RAST.CDS.568)
   MetaNetX MNXR93883

19. meso-Tartaric acid:NAD+ oxidoreductase, EC 1.1.1.93
   NAD+ + meso-Tartrate ⇌ H+ + NADH + Oxaloglycolate  (cytosol)
   Genes: (ERR2221246.contigs.RAST.CDS.593 or ERR2221246.contigs.RAST.CDS.568) and (ERR2221246.contigs.RAST.CDS.593 or ERR2221246.contigs.RAST.CDS.568)
   MetaNetX MNXR7120